# Glycerophospholipid metabolism - Streptomyces harbinensis
KEGG pathway shar00564
Organism: Streptomyces harbinensis (Prokaryotes > Bacteria > Actinomycetota > Streptomyces)
The steps and any description are KEGG's general ones. This genome's genes are matched to them by orthology.
Only part of this genome's gene assignments is listed here.
Class: Metabolism > Lipid metabolism

## Phosphatidylcholine (PC) biosynthesis, PE => PC (module M00091, complete in this genome)
Step 1: Phosphatidylethanolamine => Phosphatidyl-N-methylethanolamine. S-Adenosyl-L-methionine + Phosphatidylethanolamine <=> S-Adenosyl-L-homocysteine + Phosphatidyl-N-methylethanolamine (R02056, EC 2.1.1.17). Catalysed by phosphatidylethanolamine/phosphatidyl-N-methylethanolamine N-methyltransferase: HUT13_19095.
Step 2: Phosphatidyl-N-methylethanolamine => Phosphatidyl-N-dimethylethanolamine. S-Adenosyl-L-methionine + Phosphatidyl-N-methylethanolamine <=> S-Adenosyl-L-homocysteine + Phosphatidyl-N-dimethylethanolamine (R03424, EC 2.1.1.71). Catalysed by phosphatidylethanolamine/phosphatidyl-N-methylethanolamine N-methyltransferase: HUT13_19095.
Step 3: Phosphatidyl-N-dimethylethanolamine => Phosphatidylcholine. S-Adenosyl-L-methionine + Phosphatidyl-N-dimethylethanolamine <=> S-Adenosyl-L-homocysteine + Phosphatidylcholine (R01320, EC 2.1.1.71). Catalysed by phosphatidylethanolamine/phosphatidyl-N-methylethanolamine N-methyltransferase: HUT13_19095.

## Phosphatidylethanolamine (PE) biosynthesis, PA => PS => PE (module M00093, complete in this genome)
Step 1: Phosphatidate => CDP-diacylglycerol. CTP + Phosphatidate <=> Diphosphate + CDP-diacylglycerol (R01799, EC 2.7.7.41). Catalysed by phosphatidate cytidylyltransferase: HUT13_22065.
Step 2: CDP-diacylglycerol => Phosphatidylserine. CDP-diacylglycerol + L-Serine <=> CMP + Phosphatidylserine (R01800, EC 2.7.8.8). Catalysed by CDP-diacylglycerol---serine O-phosphatidyltransferase: pssA (HUT13_24155).
Step 3: Phosphatidylserine => Phosphatidylethanolamine. Phosphatidylserine <=> Phosphatidylethanolamine + CO2 (R02055, EC 4.1.1.65). Catalysed by phosphatidylserine decarboxylase: HUT13_12785, HUT13_24160.

## Further reactions
  sn-Glycero-3-phosphocholine => sn-Glycerol 3-phosphate + Choline. sn-Glycero-3-phosphocholine + H2O <=> Choline + sn-Glycerol 3-phosphate (R01030, EC 3.1.4.46). Catalysed by glycerophosphoryl diester phosphodiesterase: HUT13_00190, HUT13_02755, HUT13_05155, HUT13_13520, HUT13_22205.
  sn-Glycerol 3-phosphate <=> Glycerone phosphate. sn-Glycerol 3-phosphate + NAD+ <=> Glycerone phosphate + NADH + H+ (R00842, EC 1.1.1.94). Catalysed by glycerol-3-phosphate dehydrogenase (NAD(P)+): HUT13_21800.
  1-Acyl-sn-glycerol 3-phosphate => Phosphatidate. Phosphatidate + CoA <=> 1-Acyl-sn-glycerol 3-phosphate + Acyl-CoA (R02241, EC 2.3.1.51). Catalysed by 1-acyl-sn-glycerol-3-phosphate acyltransferase: HUT13_02760, HUT13_04340, HUT13_06050.
  Glycerone phosphate => sn-Glycerol 1-phosphate. sn-Glycerol 1-phosphate + NAD+ <=> Glycerone phosphate + NADH + H+ (R05679, EC 1.1.1.261). Catalysed by glycerol-1-phosphate dehydrogenase [NAD(P)+]: HUT13_25465.
  Glycerone phosphate => sn-Glycerol 1-phosphate. sn-Glycerol 1-phosphate + NADP+ <=> Glycerone phosphate + NADPH + H+ (R05680, EC 1.1.1.261). Catalysed by glycerol-1-phosphate dehydrogenase [NAD(P)+]: HUT13_25465.
  sn-Glycerol 3-phosphate <=> Glycerone phosphate. sn-Glycerol 3-phosphate + NADP+ <=> Glycerone phosphate + NADPH + H+ (R00844, EC 1.1.1.94). Catalysed by glycerol-3-phosphate dehydrogenase (NAD(P)+): HUT13_21800.
  sn-Glycerol 3-phosphate <=> Glycerone phosphate. sn-Glycerol 3-phosphate + FAD <=> Glycerone phosphate + FADH2 (R00848, EC 1.1.5.3). Catalysed by glycerol-3-phosphate dehydrogenase: HUT13_03190, HUT13_17085.
  sn-Glycerol 3-phosphate => CDP-glycerol. CTP + sn-Glycerol 3-phosphate <=> Diphosphate + CDP-glycerol (R00856, EC 2.7.7.39). Catalysed by glycerol-3-phosphate cytidylyltransferase: HUT13_06790.
  sn-Glycero-3-phosphoethanolamine => Ethanolamine + sn-Glycerol 3-phosphate. sn-Glycero-3-phosphoethanolamine + H2O <=> Ethanolamine + sn-Glycerol 3-phosphate (R01470, EC 3.1.4.46). Catalysed by glycerophosphoryl diester phosphodiesterase: HUT13_00190, HUT13_02755, HUT13_05155, HUT13_13520, HUT13_22205.
  CDP-diacylglycerol => Phosphatidylglycerophosphate. CDP-diacylglycerol + sn-Glycerol 3-phosphate <=> CMP + Phosphatidylglycerophosphate (R01801, EC 2.7.8.5). Catalysed by CDP-diacylglycerol---glycerol-3-phosphate 3-phosphatidyltransferase: pgsA (HUT13_22585).
  CDP-diacylglycerol + Phosphatidylglycerol => Cardiolipin. Phosphatidylglycerol + CDP-diacylglycerol <=> Cardiolipin + CMP (R02030, EC 2.7.8.41). Catalysed by cardiolipin synthase (CMP-forming): HUT13_02200.

## Modules complete in this genome
  Phosphatidylcholine (PC) biosynthesis, PE => PC (M00091)
  Phosphatidylethanolamine (PE) biosynthesis, PA => PS => PE (M00093)
